MapMan bin: RNA processing > RNA modification > mRNA methylation > adenosine N6-methylation
Species: Lupinus albus
Database: MapMan bin assignment (PLAZA 5.0)
Identifier: 16.5.8.1
Parent bin: RNA processing > RNA modification > mRNA methylation
Child terms with annotated genes: RNA processing > RNA modification > mRNA methylation > adenosine N6-methylation > adenosine N6-methyltransferase complex (8); RNA processing > RNA modification > mRNA methylation > adenosine N6-methylation > E3 ubiquitin ligase (HAKAI) (2)

RNA processing > RNA modification > mRNA methylation > adenosine N6-methylation > adenosine N6-methyltransferase complex (8):
Lalb_Chr02g0141181, Lalb_Chr04g0259181, Lalb_Chr06g0172651, Lalb_Chr08g0236641, Lalb_Chr10g0096751, Lalb_Chr12g0201761, Lalb_Chr21g0305161, Lalb_Chr21g0305171

RNA processing > RNA modification > mRNA methylation > adenosine N6-methylation > E3 ubiquitin ligase (HAKAI) (2):
- Lalb_Chr01g0022881
- Lalb_Chr03g0042941
